Glycolysis / Gluconeogenesis - Lachnospiraceae bacterium KM106-2
KEGG pathway lbx00010
Organism: Lachnospiraceae bacterium KM106-2 (Prokaryotes > Bacteria > Clostridia > unclassified Lachnospiraceae)
The steps and any description are KEGG's general ones. This genome's genes are matched to them by orthology.
Class: Metabolism > Carbohydrate metabolism

## Glycolysis (Embden-Meyerhof pathway), glucose => pyruvate (module M00001, complete in this genome)
(1) alpha-D-Glucose => alpha-D-Glucose 6-phosphate. ATP + alpha-D-Glucose <=> ADP + alpha-D-Glucose 6-phosphate (R01786, EC 2.7.1.2). Catalysed by glucokinase: lbkm_3716.
(2) alpha-D-Glucose 6-phosphate <=> D-Fructose 6-phosphate (R13199, EC 5.3.1.9). Catalysed by glucose-6-phosphate isomerase: lbkm_3404.
(3) D-Fructose 6-phosphate => D-Fructose 1,6-bisphosphate. ATP + D-Fructose 6-phosphate <=> ADP + D-Fructose 1,6-bisphosphate (R00756, EC 2.7.1.11). Catalysed by 6-phosphofructokinase 1: lbkm_3723; ATP-dependent phosphofructokinase / diphosphate-dependent phosphofructokinase: lbkm_2999, lbkm_3409.
(4) D-Fructose 1,6-bisphosphate <=> Glycerone phosphate + D-Glyceraldehyde 3-phosphate (R01068, EC 4.1.2.13). Catalysed by fructose-bisphosphate aldolase, class II: lbkm_3169.
(5) Glycerone phosphate <=> D-Glyceraldehyde 3-phosphate. D-Glyceraldehyde 3-phosphate <=> Glycerone phosphate (R01015, EC 5.3.1.1). Catalysed by triosephosphate isomerase (TIM): lbkm_0635.
(6) D-Glyceraldehyde 3-phosphate <=> 3-Phospho-D-glyceroyl phosphate. D-Glyceraldehyde 3-phosphate + Orthophosphate + NAD+ <=> 3-Phospho-D-glyceroyl phosphate + NADH + H+ (R01061, EC 1.2.1.12). Catalysed by glyceraldehyde 3-phosphate dehydrogenase (phosphorylating): lbkm_0633.
(7) 3-Phospho-D-glyceroyl phosphate <=> 3-Phospho-D-glycerate. ATP + 3-Phospho-D-glycerate <=> ADP + 3-Phospho-D-glyceroyl phosphate (R01512, EC 2.7.2.3). Catalysed by phosphoglycerate kinase: lbkm_0634.
(8) 3-Phospho-D-glycerate <=> 2-Phospho-D-glycerate. 2-Phospho-D-glycerate <=> 3-Phospho-D-glycerate (R01518, EC 5.4.2.11, 5.4.2.12). Catalysed by 2,3-bisphosphoglycerate-dependent phosphoglycerate mutase: lbkm_1944, lbkm_2096; 2,3-bisphosphoglycerate-independent phosphoglycerate mutase: lbkm_0636; 2,3-bisphosphoglycerate-independent phosphoglycerate mutase: lbkm_3080.
(9) 2-Phospho-D-glycerate <=> Phosphoenolpyruvate. 2-Phospho-D-glycerate <=> Phosphoenolpyruvate + H2O (R00658, EC 4.2.1.11). Catalysed by enolase 1/2/3: lbkm_1811, lbkm_2662.
(10) Phosphoenolpyruvate => Pyruvate. ATP + Pyruvate <=> ADP + Phosphoenolpyruvate (R00200, EC 2.7.1.40). Catalysed by pyruvate kinase: lbkm_0725.

## Further reactions
* Oxaloacetate => Phosphoenolpyruvate. ATP + Oxaloacetate <=> ADP + Phosphoenolpyruvate + CO2 (R00341, EC 4.1.1.49). Catalysed by phosphoenolpyruvate carboxykinase (ATP): lbkm_1789.
* Pyruvate <=> Acetyl-CoA. 2 Reduced ferredoxin + Acetyl-CoA + CO2 + 2 H+ <=> 2 Oxidized ferredoxin + Pyruvate + CoA (R01196, EC 1.2.7.1). Catalysed by pyruvate ferredoxin oxidoreductase alpha subunit: lbkm_1376; pyruvate ferredoxin oxidoreductase beta subunit: lbkm_1375; pyruvate ferredoxin oxidoreductase delta subunit: lbkm_1377; pyruvate ferredoxin oxidoreductase gamma subunit: lbkm_1378; pyruvate-ferredoxin/flavodoxin oxidoreductase: lbkm_0302, lbkm_2965.
* beta-D-Glucose => beta-D-Glucose 6-phosphate. ATP + beta-D-Glucose <=> ADP + beta-D-Glucose 6-phosphate (R01600, EC 2.7.1.2). Catalysed by glucokinase: lbkm_3716.
* alpha-D-Glucose 6-phosphate <=> beta-D-Glucose 6-phosphate (R02739, EC 5.3.1.9). Catalysed by glucose-6-phosphate isomerase: lbkm_3404.
* alpha-D-Glucose 6-phosphate <=> beta-D-Fructose 6-phosphate (R02740, EC 5.3.1.9). Catalysed by glucose-6-phosphate isomerase: lbkm_3404.
* D-Fructose 6-phosphate <=> D-Fructose 1,6-bisphosphate. Diphosphate + D-Fructose 6-phosphate <=> Orthophosphate + D-Fructose 1,6-bisphosphate (R00764, EC 2.7.1.90). Catalysed by ATP-dependent phosphofructokinase / diphosphate-dependent phosphofructokinase: lbkm_2999, lbkm_3409.
* Pyruvate <=> Phosphoenolpyruvate. ATP + Pyruvate + Orthophosphate <=> AMP + Phosphoenolpyruvate + Diphosphate (R00206, EC 2.7.9.1). Catalysed by pyruvate, orthophosphate dikinase: lbkm_3996.
* (S)-Lactate <=> Pyruvate. (S)-Lactate + NAD+ <=> Pyruvate + NADH + H+ (R00703, EC 1.1.1.27). Catalysed by L-lactate dehydrogenase: lbkm_1930, lbkm_2859.
* Ethanol <=> Acetaldehyde. Ethanol + NAD+ <=> Acetaldehyde + NADH + H+ (R00754, EC 1.1.1.1). Catalysed by S-(hydroxymethyl)glutathione dehydrogenase / alcohol dehydrogenase: lbkm_1774; acetaldehyde dehydrogenase / alcohol dehydrogenase: lbkm_3312.
* D-Glucose 1-phosphate <=> alpha-D-Glucose 6-phosphate (R00959, EC 5.4.2.2). Catalysed by phosphoglucomutase: lbkm_3168.
* D-Glucose => alpha-D-Glucose 6-phosphate. Protein N(pi)-phospho-L-histidine + D-Glucose <=> Protein histidine + alpha-D-Glucose 6-phosphate (R02738, EC 2.7.1.199). Catalysed by sugar PTS system EIIA component: lbkm_0537; glucose PTS system EIICBA or EIICB component: lbkm_1902.
* Salicin => Salicin 6-phosphate. Protein N(pi)-phospho-L-histidine + Salicin <=> Protein histidine + Salicin 6-phosphate (R04394, EC 2.7.1.-). Catalysed by sugar PTS system EIIA component: lbkm_0537.
* Salicin 6-phosphate => beta-D-Glucose 6-phosphate. Salicin 6-phosphate + H2O <=> Salicyl alcohol + beta-D-Glucose 6-phosphate (R05134, EC 3.2.1.86). Catalysed by 6-phospho-beta-glucosidase: lbkm_0557, lbkm_2140, lbkm_2633, lbkm_2689, lbkm_3557.
* Arbutin => Arbutin 6-phosphate. Protein N(pi)-phospho-L-histidine + Arbutin <=> Protein histidine + Arbutin 6-phosphate (R05132, EC 2.7.1.-). Catalysed by sugar PTS system EIIA component: lbkm_0537.
* Arbutin 6-phosphate => beta-D-Glucose 6-phosphate. Arbutin 6-phosphate + H2O <=> Hydroquinone + beta-D-Glucose 6-phosphate (R05133, EC 3.2.1.86). Catalysed by 6-phospho-beta-glucosidase: lbkm_0557, lbkm_2140, lbkm_2633, lbkm_2689, lbkm_3557.

## Modules complete in this genome
* Glycolysis, core module involving three-carbon compounds (M00002)
* Glycolysis (Embden-Meyerhof pathway), glucose => pyruvate (M00001)
* Pyruvate oxidation, pyruvate => acetyl-CoA (M00307)
